LPS core biosynthesis in Vreelandella populi

Class: Bacterial outer membrane biogenesis. Proteins placed by automatic annotation (unreviewed entries).

Member: D-glycero-beta-D-manno-heptose 1-phosphate adenylyltransferase (EC 2.7.7.70); D-glycero-beta-D-manno-heptose-7-phosphate kinase (EC 2.7.1.167). Genes: hldE (ELY37_06975, A0A3S0ZFY8)
  D-glycero-beta-D-manno-heptose 1-phosphate + ATP + H(+) = ADP-D-glycero-beta-D-manno-heptose + diphosphate [RHEA:27465]
  D-glycero-beta-D-manno-heptose 7-phosphate + ATP = D-glycero-beta-D-manno-heptose 1,7-bisphosphate + ADP + H(+) [RHEA:27473]
Member: lipid IVA 3-deoxy-D-manno-octulosonic acid transferase (EC 2.4.99.12). Genes: ELY37_06980 (A0A433LFE0)
  lipid IVA (E. coli) + CMP-3-deoxy-beta-D-manno-octulosonate = alpha-Kdo-(2->6)-lipid IVA (E. coli) + CMP + H(+) [RHEA:28066]
Member: 3-deoxy-D-manno-octulosonic acid kinase (EC 2.7.1.166). Genes: kdkA (ELY37_06965, A0A3S0X2Z4)
  an alpha-Kdo-(2->6)-lipid IVA + ATP = a 4-O-phospho-alpha-Kdo-(2->6)-lipid IVA + ADP + H(+) [RHEA:74271]
